Pathway: Ascorbate and aldarate metabolism - Paenibacillus stellifer
KEGG pathway pste00053
Organism: Paenibacillus stellifer (Prokaryotes > Bacteria > Bacilli > Paenibacillus)
Derived from the reference map by orthology, which does not show that the pathway is active here.
Only part of this genome's gene assignments is listed here.
Class: Metabolism > Carbohydrate metabolism

## Reactions
* UDP-glucose => UDP-glucuronate. UDP-glucose + H2O + 2 NAD+ <=> UDP-glucuronate + 2 NADH + 2 H+ (R00286, EC 1.1.1.22). Catalysed by UDPglucose 6-dehydrogenase: PSTEL_05780, PSTEL_20670.
* L-Xylulose 5-phosphate => L-Ribulose 5-phosphate. L-Ribulose 5-phosphate <=> L-Xylulose 5-phosphate (R03244, EC 5.1.3.22). Catalysed by L-ribulose-5-phosphate 3-epimerase: PSTEL_19165.
* L-Ribulose 5-phosphate <=> D-Xylulose 5-phosphate (R05850, EC 5.1.3.4). Catalysed by L-ribulose-5-phosphate 4-epimerase: araD (PSTEL_26500).
* D-Glucuronolactone <=> D-Glucarate. D-Glucuronolactone + NAD+ + 2 H2O <=> D-Glucarate + NADH + H+ (R02957, EC 1.2.1.3). Catalysed by aldehyde dehydrogenase (NAD+): PSTEL_05215.
* 2,5-Dioxopentanoate <=> 2-Oxoglutarate. 2,5-Dioxopentanoate + NADP+ + H2O <=> 2-Oxoglutarate + NADPH + H+ (R00264, EC 1.2.1.3). Catalysed by aldehyde dehydrogenase (NAD+): PSTEL_05215.
